L-histidine biosynthesis in Giardia lamblia ATCC 50803

Class: Amino-acid biosynthesis. Proteins placed by automatic annotation (unreviewed entries).

Sub-pathway: L-histidine from 5-phospho-alpha-D-ribose 1-diphosphate
Step 8 of 9: histidinol-phosphatase (EC 3.1.3.15). Genes: GL50803_0013941 (A8BII9)
  L-histidinol phosphate + H2O = L-histidinol + phosphate [RHEA:14465]
